One subsystem of EMBL GEMs Actinoalloteichus hymeniacidonis HPA177 T DSM 45092 T, a genome-scale metabolic model of Actinoalloteichus hymeniacidonis HPA177 T DSM 45092 T: 5 reactions and 2 genes.
The model file names no subsystems; reactions are grouped by the subsystem or pathway that their identifiers have in BiGG, VMH, KEGG or MetaCyc, so a group may be only a fragment of its pathway.

reaction | equation | compartment | EC | gene rule | PMID
DCPDPS | Farnesyl diphosphate + 7 Isopentenyl diphosphate => 7 Diphosphate + (E,E,E,E,E,E,E,Z,Z) Decaprenyl diphosphate | cytosol | - | - | -
UDPDPS2 | Isopentenyl diphosphate + (E,E,E,E,E,E,E,Z,Z) Decaprenyl diphosphate => Diphosphate + Undecaprenyl diphosphate | cytosol | - | WP_084643323.1 | -
Decaprenyl synthase | Farnesyl diphosphate + 7 Isopentenyl diphosphate => 7 Diphosphate + All trans Decaprenyl diphosphate | cytosol | 2.5.1.91 | - | -
Undecaprenyl-diphosphate synthase | Isopentenyl diphosphate + All trans Decaprenyl diphosphate => Diphosphate + Undecaprenyl diphosphate | cytosol | - | WP_084643323.1 | -
2C-methyl-D-erythritol 2,4 cyclodiphosphate dehydratase | 2-C-methyl-D-erythritol 2,4-cyclodiphosphate + H+ => 1-hydroxy-2-methyl-2-(E)-butenyl 4-diphosphate + H2O | cytosol | - | WP_069848065.1 | -

Genes: WP_069848065.1, WP_084643323.1

Subsystem: Polyprenyl Metabolism